A KEGG organism pathway
Organism: Paenibacillus cellulosilyticus (Prokaryotes > Bacteria > Bacilli > Paenibacillus)
Genes are placed on KEGG's reference pathway by orthology. The organism may not use every step.

Reaction sequence 1:
1. alpha-D-Glucose => alpha-D-Glucose 6-phosphate. ATP + alpha-D-Glucose <=> ADP + alpha-D-Glucose 6-phosphate (R01786, EC 2.7.1.2). Catalysed by glucokinase: HUB94_03680, HUB94_21865, HUB94_22830.
2. alpha-D-Glucose 6-phosphate <=> D-Fructose 6-phosphate (R13199, EC 5.3.1.9). Catalysed by glucose-6-phosphate isomerase: HUB94_22340.
3. D-Fructose 6-phosphate => D-Fructose 1,6-bisphosphate. ATP + D-Fructose 6-phosphate <=> ADP + D-Fructose 1,6-bisphosphate (R00756, EC 2.7.1.11). Catalysed by 6-phosphofructokinase 1: pfkA (HUB94_11090).
4. D-Fructose 1,6-bisphosphate <=> Glycerone phosphate + D-Glyceraldehyde 3-phosphate (R01068, EC 4.1.2.13). Catalysed by fructose-bisphosphate aldolase, class II: fba (HUB94_28365).
5. Glycerone phosphate <=> D-Glyceraldehyde 3-phosphate. D-Glyceraldehyde 3-phosphate <=> Glycerone phosphate (R01015, EC 5.3.1.1). Catalysed by triosephosphate isomerase (TIM): HUB94_03740.
6. D-Glyceraldehyde 3-phosphate <=> 3-Phospho-D-glyceroyl phosphate. D-Glyceraldehyde 3-phosphate + Orthophosphate + NAD+ <=> 3-Phospho-D-glyceroyl phosphate + NADH + H+ (R01061, EC 1.2.1.12). Catalysed by glyceraldehyde 3-phosphate dehydrogenase (phosphorylating): gap (HUB94_03730).
7. 3-Phospho-D-glyceroyl phosphate <=> 3-Phospho-D-glycerate. ATP + 3-Phospho-D-glycerate <=> ADP + 3-Phospho-D-glyceroyl phosphate (R01512, EC 2.7.2.3). Catalysed by phosphoglycerate kinase: HUB94_03735.
8. 3-Phospho-D-glycerate <=> 2-Phospho-D-glycerate. 2-Phospho-D-glycerate <=> 3-Phospho-D-glycerate (R01518, EC 5.4.2.11, 5.4.2.12). Catalysed by 2,3-bisphosphoglycerate-dependent phosphoglycerate mutase: HUB94_04745, gpmA (HUB94_10255), HUB94_11580; 2,3-bisphosphoglycerate-independent phosphoglycerate mutase: HUB94_03745; 2,3-bisphosphoglycerate-dependent phosphoglycerate mutase: HUB94_21625.
9. 2-Phospho-D-glycerate <=> Phosphoenolpyruvate. 2-Phospho-D-glycerate <=> Phosphoenolpyruvate + H2O (R00658, EC 4.2.1.11). Catalysed by enolase 1/2/3: eno (HUB94_03750).
10. Phosphoenolpyruvate => Pyruvate. ATP + Pyruvate <=> ADP + Phosphoenolpyruvate (R00200, EC 2.7.1.40). Catalysed by pyruvate kinase: pyk (HUB94_19825), pyk (HUB94_25440).

Reaction sequence 2:
1. Pyruvate + Thiamin diphosphate => 2-(alpha-Hydroxyethyl)thiamine diphosphate. Pyruvate + Thiamin diphosphate <=> 2-(alpha-Hydroxyethyl)thiamine diphosphate + CO2 (R00014, EC 1.2.4.1). Catalysed by pyruvate dehydrogenase E1 component subunit alpha: pdhA (HUB94_14890); pyruvate dehydrogenase E1 component subunit beta: HUB94_14895.
2. 2-(alpha-Hydroxyethyl)thiamine diphosphate + Enzyme N6-(lipoyl)lysine <=> [Dihydrolipoyllysine-residue acetyltransferase] S-acetyldihydrolipoyllysine + Thiamin diphosphate (R03270, EC 1.2.4.1). Catalysed by pyruvate dehydrogenase E1 component subunit alpha: pdhA; pyruvate dehydrogenase E1 component subunit beta: HUB94_14895.
3. [Dihydrolipoyllysine-residue acetyltransferase] S-acetyldihydrolipoyllysine <=> Acetyl-CoA + Enzyme N6-(dihydrolipoyl)lysine. Acetyl-CoA + Enzyme N6-(dihydrolipoyl)lysine <=> CoA + [Dihydrolipoyllysine-residue acetyltransferase] S-acetyldihydrolipoyllysine (R02569, EC 2.3.1.12). Catalysed by pyruvate dehydrogenase E2 component (dihydrolipoyllysine-residue acetyltransferase): HUB94_14900.
* Alternative to steps 1-3: Pyruvate => Acetyl-CoA. Pyruvate + CoA + NAD+ <=> Acetyl-CoA + CO2 + NADH + H+ (R00209, EC 1.2.1.104). Catalysed by pyruvate dehydrogenase E1 component subunit alpha: pdhA; pyruvate dehydrogenase E1 component subunit beta: HUB94_14895; dihydrolipoyl dehydrogenase: lpdA (HUB94_13605), lpdA (HUB94_14905); pyruvate dehydrogenase E2 component (dihydrolipoyllysine-residue acetyltransferase): HUB94_14900. Alternatively: 2 Reduced ferredoxin + Acetyl-CoA + CO2 + 2 H+ <=> 2 Oxidized ferredoxin + Pyruvate + CoA (R01196, EC 1.2.7.11). Catalysed by 2-oxoglutarate/2-oxoacid ferredoxin oxidoreductase subunit alpha: HUB94_18365; 2-oxoglutarate/2-oxoacid ferredoxin oxidoreductase subunit beta: HUB94_18360.
4. Enzyme N6-(dihydrolipoyl)lysine <=> Enzyme N6-(lipoyl)lysine. Enzyme N6-(dihydrolipoyl)lysine + NAD+ <=> Enzyme N6-(lipoyl)lysine + NADH + H+ (R07618, EC 1.8.1.4). Catalysed by dihydrolipoyl dehydrogenase: lpdA.

Further reactions:
* D-Fructose 1,6-bisphosphate => D-Fructose 6-phosphate. D-Fructose 1,6-bisphosphate + H2O <=> D-Fructose 6-phosphate + Orthophosphate (R00762, EC 3.1.3.11). Catalysed by fructose-1,6-bisphosphatase II: glpX (HUB94_22590).
* alpha-D-Glucose <=> beta-D-Glucose (R01602, EC 5.1.3.3). Catalysed by aldose 1-epimerase: HUB94_13260, HUB94_25505.
* beta-D-Glucose => beta-D-Glucose 6-phosphate. ATP + beta-D-Glucose <=> ADP + beta-D-Glucose 6-phosphate (R01600, EC 2.7.1.2). Catalysed by glucokinase: HUB94_03680, HUB94_21865, HUB94_22830.
* alpha-D-Glucose 6-phosphate <=> beta-D-Glucose 6-phosphate (R02739, EC 5.3.1.9). Catalysed by glucose-6-phosphate isomerase: HUB94_22340.
* alpha-D-Glucose 6-phosphate <=> beta-D-Fructose 6-phosphate (R02740, EC 5.3.1.9). Catalysed by glucose-6-phosphate isomerase: HUB94_22340.
* Acetate => Acetyl-CoA. ATP + Acetate + CoA <=> AMP + Diphosphate + Acetyl-CoA (R00235, EC 6.2.1.1). Catalysed by acetyl-CoA synthetase: acsA (HUB94_00845), HUB94_17225.
* Acetaldehyde <=> Acetate. Acetaldehyde + NAD+ + H2O <=> Acetate + NADH + H+ (R00710, EC 1.2.1.3). Catalysed by aldehyde dehydrogenase (NAD+): HUB94_09590, HUB94_28210.
* (S)-Lactate <=> Pyruvate. (S)-Lactate + NAD+ <=> Pyruvate + NADH + H+ (R00703, EC 1.1.1.27). Catalysed by L-lactate dehydrogenase: HUB94_04950, HUB94_27895.
* Ethanol <=> Acetaldehyde. Ethanol + NADP+ <=> Acetaldehyde + NADPH + H+ (R00746, EC 1.1.1.2). Catalysed by alcohol dehydrogenase (NADP+): HUB94_15945.
* Ethanol <=> Acetaldehyde. Ethanol + NAD+ <=> Acetaldehyde + NADH + H+ (R00754, EC 1.1.1.1). Catalysed by alcohol dehydrogenase: HUB94_09585; S-(hydroxymethyl)glutathione dehydrogenase / alcohol dehydrogenase: HUB94_21000; acetaldehyde dehydrogenase / alcohol dehydrogenase: adhE (HUB94_05755).
* D-Glucose 1-phosphate <=> alpha-D-Glucose 6-phosphate (R00959, EC 5.4.2.2). Catalysed by phosphoglucomutase: HUB94_27145.
* D-Glucose => alpha-D-Glucose 6-phosphate. Protein N(pi)-phospho-L-histidine + D-Glucose <=> Protein histidine + alpha-D-Glucose 6-phosphate (R02738, EC 2.7.1.199). Catalysed by glucose PTS system EIICBA or EIICB component: HUB94_00885.

Compounds on the reference map, across all species:
Pyruvate; Acetyl-CoA; D-Glucose; Acetate; Oxaloacetate; Thiamin diphosphate; Phosphoenolpyruvate; Acetaldehyde; D-Fructose 6-phosphate; D-Glucose 1-phosphate; Glycerone phosphate; D-Glyceraldehyde 3-phosphate; (S)-Lactate; 3-Phospho-D-glycerate; beta-D-Glucose; 3-Phospho-D-glyceroyl phosphate; alpha-D-Glucose; D-Fructose 1,6-bisphosphate; Ethanol; 2-Phospho-D-glycerate; alpha-D-Glucose 6-phosphate; 2,3-Bisphospho-D-glycerate; beta-D-Glucose 6-phosphate; Salicin; 2-(alpha-Hydroxyethyl)thiamine diphosphate; Arbutin; Arbutin 6-phosphate; Salicin 6-phosphate; Enzyme N6-(lipoyl)lysine; Enzyme N6-(dihydrolipoyl)lysine; [Dihydrolipoyllysine-residue acetyltransferase] S-acetyldihydrolipoyllysine

This pathway is Glycolysis / Gluconeogenesis - Paenibacillus cellulosilyticus.
KEGG pathway pcel00010
Class: Metabolism > Carbohydrate metabolism

Glycolysis is the process of converting glucose into pyruvate and generating small amounts of ATP (energy) and NADH (reducing power). It is a central pathway that produces important precursor metabolites: six-carbon compounds of glucose-6P and fructose-6P and three-carbon compounds of glycerone-P, glyceraldehyde-3P, glycerate-3P, phosphoenolpyruvate, and pyruvate. Acetyl-CoA, another important precursor metabolite, is produced by oxidative decarboxylation of pyruvate. When the enzyme genes of this pathway are examined in completely sequenced genomes, the reaction steps of three-carbon compounds from glycerone-P to pyruvate form a conserved core module, which is found in almost all organisms and which sometimes contains operon structures in bacterial genomes. Gluconeogenesis is a synthesis pathway of glucose from noncarbohydrate precursors. It is essentially a reversal of glycolysis with minor variations of alternative paths.

Modules complete in this genome:
* Glycolysis, core module involving three-carbon compounds (M00002)
* Glycolysis (Embden-Meyerhof pathway), glucose => pyruvate (M00001)
* Pyruvate oxidation, pyruvate => acetyl-CoA (M00307)

Related pathways:
* Citrate cycle (TCA cycle); Pentose phosphate pathway; Starch and sucrose metabolism; Pyruvate metabolism; Propanoate metabolism; Carbon fixation by Calvin cycle
